Organism: Colletotrichum sojae. Proteins placed by automatic annotation (unreviewed entries).

Sub-pathway: L-glutamate from L-proline
Step 2 of 2: L-glutamate gamma-semialdehyde dehydrogenase (EC 1.2.1.88). Genes: CSOJ01_03722 (A0A8H6JM10), CSOJ01_02249 (A0A8H6JR39)
  L-glutamate 5-semialdehyde + NAD(+) + H2O = L-glutamate + NADH + 2 H(+) [RHEA:30235]

Pathway: L-proline degradation into L-glutamate (amino-acid degradation) in Colletotrichum sojae.
